Organism: Homo sapiens
Evidence: text mining, prediction, high-throughput screens or automatic expansion of pathway diagrams; not curated as such by hand

Text-mined or predicted regulation:
1. CEBPG (CCAAT/enhancer-binding protein gamma) induces transcription of [this gene product] [ExTRI; PMID 2005913]
2. NFKB1 complex induces transcription of [this gene product] [ExTRI; PMID 16705055]
3. NFKB1+NFKB2 complex induces transcription of [this gene product] [ExTRI; PMID 16705055]
4. NFKB1+REL complex induces transcription of [this gene product] [ExTRI; PMID 16705055]
5. NFKB1+RELA complex induces transcription of [this gene product] [ExTRI; PMID 16705055]
6. NFKB1+RELB complex induces transcription of [this gene product] [ExTRI; PMID 16705055]
7. NFKB2 complex induces transcription of [this gene product] [ExTRI; PMID 16705055]
8. NFKB2+REL complex induces transcription of [this gene product] [ExTRI; PMID 16705055]
9. NFKB2+RELA complex induces transcription of [this gene product] [ExTRI; PMID 16705055]
10. NFKB2+RELB complex induces transcription of [this gene product] [ExTRI; PMID 16705055]
11. REL complex induces transcription of [this gene product] [ExTRI; PMID 16705055]
12. RELA complex induces transcription of [this gene product] [ExTRI; PMID 16705055]
13. RELA+RELB complex induces transcription of [this gene product] [ExTRI; PMID 16705055]
14. RELB complex induces transcription of [this gene product] [ExTRI; PMID 16705055]
15. REL+RELA complex induces transcription of [this gene product] [ExTRI; PMID 16705055]
16. REL+RELB complex induces transcription of [this gene product] [ExTRI; PMID 16705055]
17. SSRP1 (FACT complex subunit SSRP1) induces transcription of [this gene product] [ExTRI; PMID 19103157]
18. TFAP2A (Transcription factor AP-2-alpha) induces transcription of [this gene product] [ExTRI; PMID 15117841]
19. Transcription factors without a cited paper, each regulates transcription of [this gene product]: ASCL1, PRDM14 [ReMap, DoRothEA confidence D]; CEBPA, CTCF, EGR1, ESR1, ETS1, FOS, SPI1, STAT1, TFAP2C, ZNF263 [PAZAR, DoRothEA confidence D]; EP300, HDAC2, HEY1, HNF4G, MAFK, RXRA, SP1, TCF4 [ENCODE-distal]; HNF4A [ENCODE-distal, PAZAR, DoRothEA confidence D]

Target: WDTC1
Identifier: Q8N5D0
Protein name: WD and tetratricopeptide repeats protein 1